formaldehyde oxidation II (glutathione-dependent)

Organism: Camellia sinensis
Source: TeaCyc enzyme list, placed on PMN pathways by enzyme name (computationally predicted pathway/genome database)

Reactions in order:
1. formaldehyde + glutathione => S-(hydroxymethyl)glutathione (EC 4.4.1.22; RXN-2961; spontaneous)
2. S-(hydroxymethyl)glutathione + NAD(P)+ => S-formylglutathione + NAD(P)H + H+ (EC 1.1.1.284; RXN-2962)
   enzyme: S-(hydroxymethyl)glutathione dehydrogenase, encoded by CSS0022922, CSS0040159
3. S-formylglutathione + H2O => H+ + formate + glutathione (EC 3.1.2.12; S-FORMYLGLUTATHIONE-HYDROLASE-RXN)
   enzyme: S-formylglutathione hydrolase, encoded by CSS0026365

Genes (3): CSS0022922, CSS0040159, CSS0026365

Identifier: PWY-1801
Synonyms: formaldehyde oxidation II (GSH-dependent)
Pathway class: Formaldehyde Oxidation
Evidence in the reference record: experimental

Summary (from the reference record of this pathway):
This pathway is required for the detoxification of formaldehyde and occurs in both bacteria and eukaryotes. Two enzymes involved in this pathway have been characterized in Arabidopsis thaliana: S-formylglutathione hydrolase [PMID 11888210] and glutathione-dependent formaldehyde dehydrogenase [PMID 8944774, 17087482].
